Organism: Vitreoscilla filiformis. Proteins placed by automatic annotation (unreviewed entries).

Member: phosphogluconate dehydratase (EC 4.2.1.12). Genes: edd (VITFI_CDS0418, A0A221KBJ0)
  6-phospho-D-gluconate = 2-dehydro-3-deoxy-6-phospho-D-gluconate + H2O [RHEA:17277]

Pathway: Entner-Doudoroff pathway (carbohydrate metabolism) in Vitreoscilla filiformis.
